Organism: Nocardioides panaciterrulae. Proteins placed by automatic annotation (unreviewed entries).

Sub-pathway: adenosylcobalamin from cob(II)yrinate a,c-diamide
Step 2 of 7: corrinoid adenosyltransferase (EC 2.5.1.17). Genes: BJZ21_001341 (A0A7Y9JAD7)
  2 cob(II)alamin + reduced [electron-transfer flavoprotein] + 2 ATP = 2 adenosylcob(III)alamin + 2 triphosphate + oxidized [electron-transfer flavoprotein] + 3 H(+) [RHEA:28671]
  2 cob(II)yrinate a,c diamide + reduced [electron-transfer flavoprotein] + 2 ATP = 2 adenosylcob(III)yrinate a,c-diamide + 2 triphosphate + oxidized [electron-transfer flavoprotein] + 3 H(+) [RHEA:11528]
Step 5 of 7: adenosylcobinamide-phosphate guanylyltransferase (EC 2.7.7.62); adenosylcobinamide kinase (EC 2.7.1.156). Genes: BJZ21_001165 (A0A7Y9E4Y6)
  adenosylcob(III)inamide phosphate + GTP + H(+) = adenosylcob(III)inamide-GDP + diphosphate [RHEA:22712]
  adenosylcob(III)inamide + GTP = adenosylcob(III)inamide phosphate + GDP + H(+) [RHEA:15765]
  adenosylcob(III)inamide + ATP = adenosylcob(III)inamide phosphate + ADP + H(+) [RHEA:15769]
Step 7 of 7: adenosylcobinamide-GDP ribazoletransferase (EC 2.7.8.26). Genes: cobS (BJZ21_001160, A0A7Y9J9X0)
  alpha-ribazole + adenosylcob(III)inamide-GDP = adenosylcob(III)alamin + GMP + H(+) [RHEA:16049]
  alpha-ribazole 5'-phosphate + adenosylcob(III)inamide-GDP = adenosylcob(III)alamin 5'-phosphate + GMP + H(+) [RHEA:23560]

Not placed at a step:
Other members. Genes: BJZ21_001151 (A0A7Y9E4I2), BJZ21_001166 (A0A7Y9E4J5), BJZ21_001153 (A0A7Y9E4P1), BJZ21_001152 (A0A7Y9E4S6), cobQ (BJZ21_001167, A0A7Y9E4T8), BJZ21_001155 (A0A7Y9E511), cobD (BJZ21_001161, A0A7Y9JA69)

Pathway: adenosylcobalamin biosynthesis (cofactor biosynthesis) in Nocardioides panaciterrulae.
